Tetrahydrofolate biosynthesis in Geotrypetes seraphini

Class: Cofactor biosynthesis. Proteins placed by automatic annotation (unreviewed entries).

Sub-pathway: 5,6,7,8-tetrahydrofolate from 7,8-dihydrofolate
Step 1 of 1: dihydrofolate reductase (EC 1.5.1.3). Genes: DHFR (A0A6P8QE79)
  (6S)-5,6,7,8-tetrahydrofolate + NADP(+) = 7,8-dihydrofolate + NADPH + H(+) [RHEA:15009]
